FAD biosynthesis in Desulfurobacterium atlanticum

Class: Cofactor biosynthesis. Proteins placed by automatic annotation (unreviewed entries).

Sub-pathway: FAD from FMN
Step 1 of 1: FAD synthase (EC 2.7.7.2); riboflavin kinase (EC 2.7.1.26). Genes: SAMN06265340_1187 (A0A239ABC3)
  FMN + ATP + H(+) = FAD + diphosphate [RHEA:17237]
  riboflavin + ATP = FMN + ADP + H(+) [RHEA:14357]
